purine deoxyribonucleosides degradation

Organism: Homo sapiens
Source: HumanCyc (gene list; steps from MetaCyc)
The source copy stores no step order; order and directions below are inferred from shared metabolites.

Identifier: PWY-7179-1
Pathway class: Purine Nucleotide Degradation
Expected taxonomic range: Mammalia

Reaction steps:
1. H2O + 2'-deoxyadenosine => ammonia + 2'-deoxyinosine (EC 3.5.4.4; ADDALT-RXN)
   enzyme: Adenosine deaminase, encoded by ADA. Note: This enzyme activity is composed of two isozymes ADA1 and ADA2. The physiological role of ADA2 is unknown, although it is secreted by stimulated monocytes and has been identified as a member of a new class of ADA-related growth factors [PMID 16542154, 15926889]. ADA1 has been purified from human liver and characterized. It was found to bind to and co-purify with dipeptidyl peptidase IV (ADA-binding protein, EC 3.4.14.5) [PMID 12381379]. Dipeptidyl peptidase IV is an integral type II membrane glycoprotein that is located on some cell surfaces and is also found in soluble form in serum. It acts as a receptor for adenosine deaminase and can mediate signaling and proliferation of T-lymphocytes (in [PMID 15213224]). Adenosine deaminase has also been purified from human leukemic granulocytes and characterized [PMID 6947796]. The human liver enzyme was determined to be monomeric by gel filtration chromatography and SDS-PAGE [PMID 12381379]. An inherited deficiency of this enzyme is the major metabolic cause of severe combined immunodeficiency disease (reviewed in [PMID 16176880]). The crystal structure of the bovine enzyme has been determined [PMID 12554940]. Specific inhibitors of malarial parasite adenosine deaminase that do not inhibit human deaminase have been developed and are of interest in antimalarial drug development [PMID 17488013].
2. phosphate + 2'-deoxyinosine <=> 2'-deoxy-α-D-ribose 1-phosphate + hypoxanthine (EC 2.4.2.1; DEOXYINOPHOSPHOR-RXN)
   enzyme: deoxyinosine phosphorylase, encoded by PNP
3. 2'-deoxy-α-D-ribose 1-phosphate + guanine <=> phosphate + 2'-deoxyguanosine (EC 2.4.2.1; DEOXYGUANPHOSPHOR-RXN)
   enzyme: deoxyguanosine phosphorylase, encoded by PNP

Genes (3): ADA, PNP, LACC1
